Pathway: Exopolysaccharide biosynthesis - Skermanella mucosa
KEGG pathway smuc00543
Organism: Skermanella mucosa (Prokaryotes > Bacteria > Alphaproteobacteria > Skermanella)
Genes are placed on KEGG's reference pathway by orthology. The organism may not use every step.
Class: Metabolism > Glycan biosynthesis and metabolism

[Genes]
- JL100_009470: glycosyltransferase family 4 protein [K03208]
- JL100_034730: MBOAT family protein [K19294]
- cysE (JL100_017905): serine O-acetyltransferase [K00640; EC 2.3.1.30]
- cysE (JL100_026430): serine O-acetyltransferase [K00640; EC 2.3.1.30]
- JL100_005485: acyltransferase [K16568]
